Glycine, serine, alanine, and threonine metabolism in Anaerocolumna aminovalerica DSM 1283
Subsystem of EMBL GEMs Anaerocolumna aminovalerica DSM 1283, a genome-scale metabolic model of Anaerocolumna aminovalerica DSM 1283. It holds 3 reactions and 3 genes.
The model file names no subsystems; reactions are grouped by the subsystem or pathway that their identifiers have in BiGG, VMH, KEGG or MetaCyc, so a group may be only a fragment of its pathway.

1. HSDx, EC 1.1.1.3
   L-Homoserine + NAD+ ⇌ L-Aspartate 4-semialdehyde + H+ + NADH  (cytosol)
   Genes: WP_091687686.1

2. L-allo-Threonine Aldolase, EC 4.1.2.5
   L-Allo-threonine → Acetaldehyde + Glycine  (cytosol)
   Genes: WP_091683851.1

3. Threonine aldolase, EC 4.1.2.5
   L-Threonine → Acetaldehyde + Glycine  (cytosol)
   Genes: WP_091683851.1 or WP_091689228.1